Phosphatidylethanolamine biosynthesis in Martinezella multihospitum

Class: Phospholipid metabolism. Proteins placed by automatic annotation (unreviewed entries).

Sub-pathway: phosphatidylethanolamine from CDP-diacylglycerol
Step 2 of 2: phosphatidylserine decarboxylase (EC 4.1.1.65). Genes: psd (GA0061103_3100, A0A1C3V271)
  a 1,2-diacyl-sn-glycero-3-phospho-L-serine + H(+) = a 1,2-diacyl-sn-glycero-3-phosphoethanolamine + CO2 [RHEA:20828]
